Hydrogen sulfide biosynthesis in Pseudooctadecabacter jejudonensis

Class: Sulfur metabolism. Proteins placed by automatic annotation (unreviewed entries).

Sub-pathway: sulfite from sulfate
Step 1 of 3: sulfate adenylyltransferase (EC 2.7.7.4); adenylyl-sulfate kinase (EC 2.7.1.25). Genes: sat (PSJ8397_02625, A0A1Y5T212)
  sulfate + ATP + H(+) = adenosine 5'-phosphosulfate + diphosphate [RHEA:18133]
  adenosine 5'-phosphosulfate + ATP = 3'-phosphoadenylyl sulfate + ADP + H(+) [RHEA:24152]
